Regulon: Peaxi162Scf00202g00057 targets
Species: Petunia axillaris
Database: PlantRegMap
Method: promoter scan with the factor's binding motif, no further support

Genes with the motif in their promoter (307):
Peaxi162Scf00126g00115, Peaxi162Scf00357g00217, Peaxi162Scf00347g00822, Peaxi162Scf00088g01619, Peaxi162Scf00001g03910, Peaxi162Scf00007g00318, Peaxi162Scf00166g00428, Peaxi162Scf00178g00411, Peaxi162Scf00012g03011, Peaxi162Scf00274g00747, Peaxi162Scf00450g00869, Peaxi162Scf00037g00813, Peaxi162Scf00830g00048, Peaxi162Scf00324g00512, Peaxi162Scf00226g00923, Peaxi162Scf00209g00022, Peaxi162Scf00075g01630, Peaxi162Scf00016g02253, Peaxi162Scf00117g00711, Peaxi162Scf00418g00095, Peaxi162Scf00287g00151, Peaxi162Scf00328g00820, Peaxi162Scf00651g00613, Peaxi162Scf00111g00008, Peaxi162Scf00877g00020,
Peaxi162Scf00041g00128, Peaxi162Scf00836g00322, Peaxi162Scf00317g00017, Peaxi162Scf00089g00142, Peaxi162Scf01064g00222, Peaxi162Scf00007t00171, Peaxi162Scf01149g00034, Peaxi162Scf00797g00111, Peaxi162Scf00163g00051, Peaxi162Scf00134g00033, Peaxi162Scf00023g00102, Peaxi162Scf00431g00710, Peaxi162Scf01010g00215, Peaxi162Scf00015g02810, Peaxi162Scf00222g01021, Peaxi162Scf00008g01918, Peaxi162Scf01626g00017, Peaxi162Scf00271g00522, Peaxi162Scf00987g00413, Peaxi162Scf00802g00122, Peaxi162Scf00715g00011, Peaxi162Scf00972g00027, Peaxi162Scf00131g00027, Peaxi162Scf00420g00133, Peaxi162Scf00391g00112,
Peaxi162Scf00317g00115, Peaxi162Scf00400g00512, Peaxi162Scf00921g00013, Peaxi162Scf00207g00340, Peaxi162Scf03041g00001, Peaxi162Scf00141g00093, Peaxi162Scf00164g00091, Peaxi162Scf00348g00053, Peaxi162Scf00045g00811, Peaxi162Scf01029g00036, Peaxi162Scf00039g00093, Peaxi162Scf00003g00529, Peaxi162Scf00711g00530, Peaxi162Scf00488g00923, Peaxi162Scf00379g00914, Peaxi162Scf00375g01017, Peaxi162Scf00042g00215, Peaxi162Scf00391g00432, Peaxi162Scf01067g00114, Peaxi162Scf00126g00814, Peaxi162Scf01058g00146, Peaxi162Scf00872g00019, Peaxi162Scf00845g00232, Peaxi162Scf01216g00039, Peaxi162Scf00013t00011,
Peaxi162Scf00779g00113, Peaxi162Scf00140g01345, Peaxi162Scf00192g00114, Peaxi162Scf00327g00122, Peaxi162Scf00461g00064, Peaxi162Scf00362g00110, Peaxi162Scf00389g00932, Peaxi162Scf00481g00041, Peaxi162Scf01719g00013, Peaxi162Scf00059g02110, Peaxi162Scf00002g00019, Peaxi162Scf00102g01857, Peaxi162Scf00106g00109, Peaxi162Scf00858g00311, Peaxi162Scf00357g00316, Peaxi162Scf00003g05351, Peaxi162Scf00171g00093, Peaxi162Scf00223g00031, Peaxi162Scf00198g00514, Peaxi162Scf00049g01719, Peaxi162Scf00314g00530, Peaxi162Scf00045g01939, Peaxi162Scf00033g01918, Peaxi162Scf00257g00139, Peaxi162Scf00171g00065,
Peaxi162Scf00121g02015, Peaxi162Scf00334g00121, Peaxi162Scf00006g00426, Peaxi162Scf00647g00321, Peaxi162Scf00253g00327, Peaxi162Scf01972g00025, Peaxi162Scf00202g00046, Peaxi162Scf00061g00917, Peaxi162Scf00021g01219, Peaxi162Scf00241g00524, Peaxi162Scf00045g00028, Peaxi162Scf00721g00003, Peaxi162Scf00271g00133, Peaxi162Scf00042g00274, Peaxi162Scf00434g00017, Peaxi162Scf00111g00021, Peaxi162Scf00225g00095, Peaxi162Scf00519g00043, Peaxi162Scf00317g00022, Peaxi162Scf00994g00001, Peaxi162Scf00331g00061, Peaxi162Scf00057g00116, Peaxi162Scf00080g00161, Peaxi162Scf00017g02913, Peaxi162Scf00618t00001,
Peaxi162Scf00815g00125, Peaxi162Scf00362g00546, Peaxi162Scf01329g00017, Peaxi162Scf00801g00310, Peaxi162Scf00347g00517, Peaxi162Scf00750g00058, Peaxi162Scf00845g00218, Peaxi162Scf00939g00231, Peaxi162Scf00789g00212, Peaxi162Scf00088g01117, Peaxi162Scf00174g01622, Peaxi162Scf00420g00545, Peaxi162Scf01574g00026, Peaxi162Scf00106g01215, Peaxi162Scf00474g00725, Peaxi162Scf00156g00062, Peaxi162Scf00036g02120, Peaxi162Scf00505g00032, Peaxi162Scf00725g00213, Peaxi162Scf01333g00114, Peaxi162Scf00088g01010, Peaxi162Scf00008g01924, Peaxi162Scf00026g00026, Peaxi162Scf00128g00942, Peaxi162Scf00550g00448,
Peaxi162Scf00058g00007, Peaxi162Scf00169g00035, Peaxi162Scf00110g00153, Peaxi162Scf00021g02113, Peaxi162Scf00159g01112, Peaxi162Scf00420g00514, Peaxi162Scf00853g00214, Peaxi162Scf00368g00111, Peaxi162Scf00377g00830, Peaxi162Scf00473g00082, Peaxi162Scf00660g00046, Peaxi162Scf00123g00176, Peaxi162Scf00152t00131, Peaxi162Scf00210g00225, Peaxi162Scf00359g01115, Peaxi162Scf00045g01945, Peaxi162Scf00008g01815, Peaxi162Scf00745g00713, Peaxi162Scf00103g01410, Peaxi162Scf00003g02636, Peaxi162Scf00618g00626, Peaxi162Scf00043g02712, Peaxi162Scf00167g00069, Peaxi162Scf00879g00018, Peaxi162Scf00030g00042,
Peaxi162Scf00074g01023, Peaxi162Scf00064g00122, Peaxi162Scf02118g00003, Peaxi162Scf00140g01352, Peaxi162Scf00140g00111, Peaxi162Scf00115g00132, Peaxi162Scf00316g00339, Peaxi162Scf00911g00004, Peaxi162Scf00354g00224, Peaxi162Scf00129g01676, Peaxi162Scf00946g00021, Peaxi162Scf00560g00516, Peaxi162Scf00166g01119, Peaxi162Scf00760g00219, Peaxi162Scf01316g00002, Peaxi162Scf02148g00023, Peaxi162Scf00629g00121, Peaxi162Scf00546g00536, Peaxi162Scf00058g02410, Peaxi162Scf00228g00041, Peaxi162Scf00154g01023, Peaxi162Scf00159g00034, Peaxi162Scf00444g00084, Peaxi162Scf00018g00252, Peaxi162Scf00057g00228,
Peaxi162Scf00111g00125, Peaxi162Scf00463g00001, Peaxi162Scf00327t00071, Peaxi162Scf00650g00312, Peaxi162Scf00039g00424, Peaxi162Scf00047g00327, Peaxi162Scf00083g01719, Peaxi162Scf00688g00363, Peaxi162Scf00033g00212, Peaxi162Scf00197t00001, Peaxi162Scf00079g00249, Peaxi162Scf00249g00064, Peaxi162Scf00002t00091, Peaxi162Scf00008g00438, Peaxi162Scf00635g00051, Peaxi162Scf00389g00942, Peaxi162Scf00565g00821, Peaxi162Scf00732g00451, Peaxi162Scf00079g00137, Peaxi162Scf00367g00073, Peaxi162Scf00005g01017, Peaxi162Scf00016g01742, Peaxi162Scf00041g00091, Peaxi162Scf00541g00328, Peaxi162Scf00235g00821,
Peaxi162Scf00859g00028, Peaxi162Scf00057g10136, Peaxi162Scf00015g00243, Peaxi162Scf00224g00092, Peaxi162Scf00065g10111, Peaxi162Scf00386g00817, Peaxi162Scf00149g00049, Peaxi162Scf00383g00610, Peaxi162Scf00102g01432, Peaxi162Scf00723g00041, Peaxi162Scf00016g03021, Peaxi162Scf00796g00120, Peaxi162Scf61735g00001, Peaxi162Scf00077g00117, Peaxi162Scf00147g00038, Peaxi162Scf00717g00318, Peaxi162Scf00046g00171, Peaxi162Scf00189g00519, Peaxi162Scf00504g00001, Peaxi162Scf00207g01363, Peaxi162Scf00507g00007, Peaxi162Scf00207g01541, Peaxi162Scf00002g01416, Peaxi162Scf00032g02619, Peaxi162Scf00047g01927,
Peaxi162Scf00098g00155, Peaxi162Scf00088g00616, Peaxi162Scf00274g00748, Peaxi162Scf00802g00212, Peaxi162Scf00167g00732, Peaxi162Scf00002g00013, Peaxi162Scf00074g00153, Peaxi162Scf00086g00147, Peaxi162Scf00032g02724, Peaxi162Scf00077g00125, Peaxi162Scf00049g00075, Peaxi162Scf00725g00025, Peaxi162Scf00935g00006, Peaxi162Scf01626g00015, Peaxi162Scf00535g00076, Peaxi162Scf00526g00073, Peaxi162Scf00584g00016, Peaxi162Scf00363g00412, Peaxi162Scf00370g00092, Peaxi162Scf00817g00117, Peaxi162Scf00244g01418, Peaxi162Scf00183g00021, Peaxi162Scf00830g00067, Peaxi162Scf00154g00520, Peaxi162Scf03028g00023,
Peaxi162Scf00344g00048, Peaxi162Scf00198g00515, Peaxi162Scf00689g00549, Peaxi162Scf00053g00228, Peaxi162Scf00428g00818, Peaxi162Scf00128g00731, Peaxi162Scf00322g01116, Peaxi162Scf00128g01232, Peaxi162Scf00477g00022, Peaxi162Scf00003g01723, Peaxi162Scf00171g00027, Peaxi162Scf00026g02515, Peaxi162Scf00329g00432, Peaxi162Scf00182g00101, Peaxi162Scf00801g00218, Peaxi162Scf03271g00006, Peaxi162Scf00035g02519, Peaxi162Scf00207g01214, Peaxi162Scf00011t00071, Peaxi162Scf00126g00093, Peaxi162Scf00596g00105, Peaxi162Scf00395g00318, Peaxi162Scf00074g01736, Peaxi162Scf00035g02918, Peaxi162Scf00321g00036,
Peaxi162Scf00699g00326, Peaxi162Scf00042g02617, Peaxi162Scf00565g00827, Peaxi162Scf00322g00039, Peaxi162Scf00679g00411, Peaxi162Scf00058g00155, Peaxi162Scf00165g01320
